Pathway: Methane metabolism - Streptomyces tubercidicus
KEGG pathway stud00680
Organism: Streptomyces tubercidicus (Prokaryotes > Bacteria > Actinomycetota > Streptomyces)
Derived from the reference map by orthology, which does not show that the pathway is active here.
Class: Metabolism > Energy metabolism

Methane is metabolized principally by methanotrophs and methanogens in the global carbon cycle. Methanotrophs consume methane as the only source of carbon, while methanogens produce methane as a metabolic byproduct. Methylotrophs, which are microorganisms that can obtain energy for growth by oxidizing one-carbon compounds, such as methanol and methane, are situated between methanotrophs and methanogens. Methanogens can obtain energy for growth by converting a limited number of substrates to methane under anaerobic conditions. Three types of methanogenic pathways are known: CO2 to methane, methanol to methane, and acetate to methane. Methanogens use 2-mercaptoethanesulfonate (CoM; coenzyme M) as the terminal methyl carrier in methanogenesis and have four enzymes for CoM biosynthesis. Coenzyme B-Coenzyme M heterodisulfide reductase (Hdr), requiring for the final reaction steps of methanogenic pathway, is divided into two types: cytoplasmic HdrABC in most methanogens and membrane-bound HdrED in Methanosarcina species. In methanotrophs and methyltrophs methane is oxidized to form formaldehyde, which is at the diverging point for further oxidation to CO2 for energy source and assimilation for biosynthesis. There are three pathways that convert formaldehyde to C2 or C3 compounds: serine pathway, ribulose monophosphate pathway, and xylulose monophosphate pathway. The first two pathways are found in prokaryotes and the third is found in yeast. As a special case of methylotrophs, various amines can be used as carbon sources in trimethylamine metabolism.

Serine biosynthesis, glycerate-3P => serine (module M00020, complete in this genome):
Step 1: 3-Phospho-D-glycerate => 3-Phosphonooxypyruvate. 3-Phospho-D-glycerate + NAD+ <=> 3-Phosphonooxypyruvate + NADH + H+ (R01513, EC 1.1.1.95). Catalysed by D-3-phosphoglycerate dehydrogenase / 2-oxoglutarate reductase: serA (STRTU_002026).
Step 2: 3-Phosphonooxypyruvate => O-Phospho-L-serine. O-Phospho-L-serine + 2-Oxoglutarate <=> 3-Phosphonooxypyruvate + L-Glutamate (R04173, EC 2.6.1.52). Catalysed by phosphoserine aminotransferase: serC (STRTU_002785).
Step 3: O-Phospho-L-serine => L-Serine. O-Phospho-L-serine + H2O <=> L-Serine + Orthophosphate (R00582, EC 3.1.3.3). Catalysed by phosphoserine phosphatase: STRTU_003460, serB (STRTU_005579).

F420 biosynthesis, archaea (module M00378, partly present):
Step 1: 5-Amino-6-(1-D-ribitylamino)uracil => 5-Amino-5-(4-hydroxybenzyl)-6-(D-ribitylimino)-5,6-dihydrouracil. 5-Amino-6-(1-D-ribitylamino)uracil + L-Tyrosine + S-Adenosyl-L-methionine <=> 5-Amino-5-(4-hydroxybenzyl)-6-(D-ribitylimino)-5,6-dihydrouracil + Iminoglycine + L-Methionine + 5'-Deoxyadenosine (R12161, EC 2.5.1.147). Catalysed by FO synthase: STRTU_004112.
Step 2: 5-Amino-5-(4-hydroxybenzyl)-6-(D-ribitylimino)-5,6-dihydrouracil => 7,8-Didemethyl-8-hydroxy-5-deazariboflavin. 5-Amino-5-(4-hydroxybenzyl)-6-(D-ribitylimino)-5,6-dihydrouracil + S-Adenosyl-L-methionine <=> 7,8-Didemethyl-8-hydroxy-5-deazariboflavin + Ammonia + L-Methionine + 5'-Deoxyadenosine (R12162, EC 4.3.1.32). Catalysed by FO synthase: STRTU_004112.
Step 3: New starting compound: (2S)-2-Phospholactate => (2S)-Lactyl-2-diphospho-5'-guanosine. (2S)-2-Phospholactate + GTP <=> (2S)-Lactyl-2-diphospho-5'-guanosine + Diphosphate (R09397, EC 2.7.7.68). Catalysed by 2-phospho-L-lactate/phosphoenolpyruvate guanylyltransferase: cofC (STRTU_001977).
Step 4: (2S)-Lactyl-2-diphospho-5'-guanosine + 7,8-Didemethyl-8-hydroxy-5-deazariboflavin => Coenzyme F420-0. 7,8-Didemethyl-8-hydroxy-5-deazariboflavin + (2S)-Lactyl-2-diphospho-5'-guanosine <=> Coenzyme F420-0 + GMP (R09398, EC 2.7.8.28). Catalysed by LPPG:FO 2-phospho-L-lactate transferase: cofD (STRTU_004363).
Step 5: Coenzyme F420-0 => Coenzyme F420-1. Coenzyme F420-0 + GTP + L-Glutamate <=> Coenzyme F420-1 + GDP + Orthophosphate (R09399, EC 6.3.2.31). Catalysed by dehydro coenzyme F420 reductase / coenzyme F420-0:L-glutamate ligase / coenzyme F420-1:gamma-L-glutamate ligase: STRTU_004362.
Step 6: Coenzyme F420-1 => Coenzyme F420. Coenzyme F420-1 + GTP + L-Glutamate <=> Coenzyme F420 + GDP + Orthophosphate (R09400, EC 6.3.2.34). Catalysed by dehydro coenzyme F420 reductase / coenzyme F420-0:L-glutamate ligase / coenzyme F420-1:gamma-L-glutamate ligase: STRTU_004362.

Formaldehyde assimilation, serine pathway (module M00346, partly present):
Step 1: Glycine => L-Serine. 5,10-Methylenetetrahydrofolate + Glycine + H2O <=> Tetrahydrofolate + L-Serine (R00945, EC 2.1.2.1). Catalysed by glycine hydroxymethyltransferase: STRTU_002083, STRTU_002185, STRTU_002642.
Step 2: L-Serine => Hydroxypyruvate. Reaction R00588. No gene is listed for this step.
Step 3: Hydroxypyruvate => D-Glycerate. Reaction R01388. No gene is listed for this step.
Step 4: D-Glycerate => 2-Phospho-D-glycerate. Reaction R08572. No gene is listed for this step.
Step 5: 2-Phospho-D-glycerate <=> Phosphoenolpyruvate. 2-Phospho-D-glycerate <=> Phosphoenolpyruvate + H2O (R00658, EC 4.2.1.11). Catalysed by enolase 1/2/3: eno (STRTU_004289), eno (STRTU_007005).
Step 6: Phosphoenolpyruvate => Oxaloacetate. Orthophosphate + Oxaloacetate <=> H2O + Phosphoenolpyruvate + CO2 (R00345, EC 4.1.1.31). Catalysed by phosphoenolpyruvate carboxylase: ppc (STRTU_004264).
Step 7: Oxaloacetate => (S)-Malate. (S)-Malate + NAD+ <=> Oxaloacetate + NADH + H+ (R00342, EC 1.1.1.37). Catalysed by malate dehydrogenase: STRTU_002683.
Step 8: (S)-Malate => L-Malyl-CoA. Reaction R01256. No gene is listed for this step.
Step 9: L-Malyl-CoA => Glyoxylate. L-Malyl-CoA <=> Acetyl-CoA + Glyoxylate (R00473, EC 4.1.3.24). Catalysed by malyl-CoA/(S)-citramalyl-CoA lyase: STRTU_000263.
Step 10: Glyoxylate => Glycine. Reaction R00588. No gene is listed for this step.

Formaldehyde assimilation, ribulose monophosphate pathway (module M00345, partly present):
Step 1: D-Ribulose 5-phosphate + Formaldehyde => D-arabino-Hex-3-ulose 6-phosphate. Reaction R05338. No gene is listed for this step.
Step 2: D-arabino-Hex-3-ulose 6-phosphate => D-Fructose 6-phosphate. Reaction R05339. No gene is listed for this step.
Step 3: D-Fructose 6-phosphate => D-Fructose 1,6-bisphosphate. ATP + D-Fructose 6-phosphate <=> ADP + D-Fructose 1,6-bisphosphate (R00756, EC 2.7.1.11). Catalysed by ATP-dependent phosphofructokinase / diphosphate-dependent phosphofructokinase: STRTU_000360, STRTU_002122, STRTU_005282.
Step 4: D-Fructose 1,6-bisphosphate <=> D-Glyceraldehyde 3-phosphate. D-Fructose 1,6-bisphosphate <=> Glycerone phosphate + D-Glyceraldehyde 3-phosphate (R01068, EC 4.1.2.13). Catalysed by fructose-bisphosphate aldolase, class II: STRTU_001071, fbaA (STRTU_003754).

Further reactions:
  Acetate <=> Acetyl phosphate. ATP + Acetate <=> ADP + Acetyl phosphate (R00315, EC 2.7.2.1). Catalysed by acetate kinase: STRTU_002124.
  Acetyl phosphate <=> Acetyl-CoA. Acetyl-CoA + Orthophosphate <=> CoA + Acetyl phosphate (R00230, EC 2.3.1.8). Catalysed by phosphate acetyltransferase: pta (STRTU_002123).
  Acetate <=> Acetyl-CoA. ATP + Acetate + CoA <=> AMP + Diphosphate + Acetyl-CoA (R00235, EC 6.2.1.1). Catalysed by acetyl-CoA synthetase: acs (STRTU_003174).
  (2R)-3-Sulfolactate => 3-Sulfopyruvate. (2R)-3-Sulfolactate + NAD+ <=> 3-Sulfopyruvate + NADH + H+ (R07136, EC 1.1.1.37). Catalysed by malate dehydrogenase: STRTU_002683.
  D-Fructose 1,6-bisphosphate => D-Fructose 6-phosphate. D-Fructose 1,6-bisphosphate + H2O <=> D-Fructose 6-phosphate + Orthophosphate (R00762, EC 3.1.3.11). Catalysed by fructose-1,6-bisphosphatase II: glpX (STRTU_002426).
  L-Serine => 5,10-Methylenetetrahydromethanopterin. L-Serine + 5,6,7,8-Tetrahydromethanopterin <=> 5,10-Methylenetetrahydromethanopterin + Glycine + H2O (R09099, EC 2.1.2.1). Catalysed by glycine hydroxymethyltransferase: STRTU_002083, STRTU_002185, STRTU_002642.
  2-Phospho-D-glycerate <=> 3-Phospho-D-glycerate (R01518, EC 5.4.2.11). Catalysed by 2,3-bisphosphoglycerate-dependent phosphoglycerate mutase: STRTU_002882.
  Phosphoenolpyruvate => Enolpyruvoyl-2-diphospho-5'-guanosine. Phosphoenolpyruvate + GTP <=> Enolpyruvoyl-2-diphospho-5'-guanosine + Diphosphate (R12646, EC 2.7.7.105). Catalysed by 2-phospho-L-lactate/phosphoenolpyruvate guanylyltransferase: cofC.
  Enolpyruvoyl-2-diphospho-5'-guanosine + 7,8-Didemethyl-8-hydroxy-5-deazariboflavin => Dehydro coenzyme F420-0. Enolpyruvoyl-2-diphospho-5'-guanosine + 7,8-Didemethyl-8-hydroxy-5-deazariboflavin <=> GMP + Dehydro coenzyme F420-0 (R12648, EC 2.7.8.28). Catalysed by LPPG:FO 2-phospho-L-lactate transferase: cofD.
  Dehydro coenzyme F420-0 => Coenzyme F420-0. Coenzyme F420-0 + FMN <=> Dehydro coenzyme F420-0 + Reduced FMN (R12720, EC 1.3.8.17). Catalysed by dehydro coenzyme F420 reductase / coenzyme F420-0:L-glutamate ligase / coenzyme F420-1:gamma-L-glutamate ligase: STRTU_004362.
  Formate => CO2. Formate + NAD+ <=> H+ + CO2 + NADH (R00519, EC 1.17.1.9). Catalysed by formate dehydrogenase: STRTU_000837; formate dehydrogenase subunit gamma: STRTU_005723.
  Formaldehyde => Formate. Formaldehyde + NAD+ + H2O <=> Formate + NADH + H+ (R00604, EC 1.2.1.46). Catalysed by glutathione-independent formaldehyde dehydrogenase: STRTU_006786.
  S-(Hydroxymethyl)glutathione => S-Formylglutathione. S-(Hydroxymethyl)glutathione + NAD+ <=> S-Formylglutathione + NADH + H+ (R06983, EC 1.1.1.284). Catalysed by S-(hydroxymethyl)glutathione dehydrogenase / alcohol dehydrogenase: STRTU_005043.

Compounds on the reference map, across all species:
CO2; Pyruvate; Acetyl-CoA; Acetate; Oxaloacetate; Glycine; Glyoxylate; Formate; L-Serine; Formaldehyde; Phosphoenolpyruvate; L-Tyrosine; D-Fructose 6-phosphate; Tetrahydrofolate; Glycerone phosphate; D-Glyceraldehyde 3-phosphate; Methanol; 5,10-Methylenetetrahydrofolate; (S)-Malate; Hydroxypyruvate; Glycerone; 3-Phospho-D-glycerate; D-Ribulose 5-phosphate; Methylamine; Acetyl phosphate; D-Xylulose 5-phosphate; CO; D-Glycerate; 2-Oxoadipate; D-Fructose 1,6-bisphosphate; Tyramine; Dimethylamine; Trimethylamine; Sulfoacetaldehyde; 2-Phospho-D-glycerate; Methanofuran; Coenzyme F420; Formylmethanofuran; O-Phospho-L-serine; S-Formylglutathione; N-Methyl-L-glutamate; Reduced coenzyme F420; Trimethylamine N-oxide; 5,6,7,8-Tetrahydromethanopterin; 5-Formyl-5,6,7,8-tetrahydromethanopterin; Methane; 3-Phosphonooxypyruvate; Coenzyme M; 2-(Methylthio)ethanesulfonate; 5,10-Methenyltetrahydromethanopterin; L-Malyl-CoA; 5,10-Methylenetetrahydromethanopterin; 5-Methyl-5,6,7,8-tetrahydromethanopterin; Coenzyme B; 5-Amino-6-(1-D-ribitylamino)uracil; Coenzyme M 7-mercaptoheptanoylthreonine-phosphate heterodisulfide; 3-Sulfopyruvate; D-arabino-Hex-3-ulose 6-phosphate; (2R)-O-Phospho-3-sulfolactate; (2R)-3-Sulfolactate; S-(Hydroxymethyl)glutathione; (R)-(Homo)2-citrate; 2-Oxopimelate; 2-Oxosuberate; 7-Oxoheptanoic acid; 7-Mercaptoheptanoic acid; 7-Mercaptoheptanoylthreonine; (-)-threo-Iso(homo)2-citrate; (R)-(Homo)3-citrate; (-)-threo-Iso(homo)3-citrate; 5-Methyl-H4SPT; Tetrahydrosarcinapterin; Coenzyme F420-3; Coenzyme F420-1; Coenzyme F420-0; 7,8-Didemethyl-8-hydroxy-5-deazariboflavin; (2S)-Lactyl-2-diphospho-5'-guanosine; (2S)-2-Phospholactate; cis-(Homo)2-aconitate; cis-(Homo)3-aconitate; gamma-Glutamyltyramine; (5-Formylfuran-3-yl)methyl phosphate; [5-(Aminomethyl)furan-3-yl]methyl phosphate; [5-(Aminomethyl)furan-3-yl]methyl diphosphate; (4-{4-[2-(gamma-L-Glutamylamino)ethyl]phenoxymethyl}furan-2-yl)methanamine; 5-Amino-5-(4-hydroxybenzyl)-6-(D-ribitylimino)-5,6-dihydrouracil; Dehydro coenzyme F420-0; Enolpyruvoyl-2-diphospho-5'-guanosine

Modules complete in this genome:
  Serine biosynthesis, glycerate-3P => serine (M00020)

Related pathways:
  Glycolysis / Gluconeogenesis; Pentose phosphate pathway; Glycine, serine and threonine metabolism; Lysine biosynthesis; Glyoxylate and dicarboxylate metabolism; Other carbon fixation pathways; Riboflavin metabolism; Folate biosynthesis; Nitrogen metabolism; Sulfur metabolism
